# D-Amino acid metabolism - Bacteroides parvus
KEGG pathway bhum00470
Organism: Bacteroides parvus (Prokaryotes > Bacteria > Bacteroidota > Bacteroides)
Genes are placed on KEGG's reference pathway by orthology. The organism may not use every step.
Class: Metabolism > Metabolism of other amino acids

[Reactions]
L-Alanine <=> D-Alanine (R00401, EC 5.1.1.1). Catalysed by Alr-MurF fusion protein: JXR92_007315.
D-Alanine => D-Alanyl-D-alanine. ATP + 2 D-Alanine <=> ADP + Orthophosphate + D-Alanyl-D-alanine (R01150, EC 6.3.2.4). Catalysed by D-alanine-D-alanine ligase: JXR92_001970.
D-Glutamine => D-Glutamate. D-Glutamine + H2O <=> D-Glutamate + Ammonia (R01579, EC 3.5.1.2). Catalysed by glutaminase: JXR92_002785, glsA (JXR92_014525).
D-Glutamate => UDP-N-acetylmuramoyl-L-alanyl-D-glutamate. ATP + UDP-N-acetylmuramoyl-L-alanine + D-Glutamate <=> ADP + Orthophosphate + UDP-N-acetylmuramoyl-L-alanyl-D-glutamate (R02783, EC 6.3.2.9). Catalysed by UDP-N-acetylmuramoylalanine--D-glutamate ligase: murD (JXR92_002535).
N-Acetyl-D-glutamate <=> N-Acetyl-L-glutamate (R13097, EC 5.1.1.25). Catalysed by L-Ala-D/L-Glu epimerase / N-acetyl-D-glutamate racemase: JXR92_014625.
L-Glutamate <=> D-Glutamate (R00260, EC 5.1.1.3). Catalysed by glutamate racemase: murI (JXR92_001930).
LL-2,6-Diaminoheptanedioate <=> meso-2,6-Diaminoheptanedioate (R02735, EC 5.1.1.7). Catalysed by diaminopimelate epimerase: dapF (JXR92_013935).
meso-2,6-Diaminoheptanedioate => L-Lysine. meso-2,6-Diaminoheptanedioate <=> L-Lysine + CO2 (R00451, EC 4.1.1.20). Catalysed by diaminopimelate decarboxylase: JXR92_011975, lysA (JXR92_014920).

[Compounds on the reference map, across all species]
Pyruvate; L-Glutamate; 2-Oxoglutarate; Oxaloacetate; Glycine; L-Alanine; L-Lysine; L-Aspartate; L-Arginine; L-Glutamine; L-Serine; L-Methionine; L-Ornithine; L-Phenylalanine; Acetaldehyde; L-Cysteine; D-Alanine; Putrescine; L-Histidine; L-Proline; Phenylpyruvate; L-Threonine; D-Glutamate; D-Aspartate; 5-Aminopentanoate; 2,5-Dioxopentanoate; D-Ornithine; N-Acetyl-L-glutamate; LL-2,6-Diaminoheptanedioate; meso-2,6-Diaminoheptanedioate; UDP-N-acetylmuramoyl-L-alanyl-D-glutamate; D-Lysine; D-Serine; D-Proline; D-Arginine; D-Cysteine; D-Glutamine; D-Threonine; D-Methionine; D-Alanyl-D-alanine; 5-Amino-2-oxopentanoic acid; Hydroxyproline; 4-Methylthio-2-oxobutanoic acid; Bacitracin; Cadaverine; D-Lombricine; 5-Oxo-D-proline; D-Phenylalanine; N-Phospho-D-lombricine; 6-Amino-2-oxohexanoate; 2-Amino-4-oxopentanoic acid; cis-4-Hydroxy-D-proline; 1-Pyrroline-2-carboxylate; 5-Guanidino-2-oxopentanoate; 5-D-Glutamyl-D-glutamyl-peptide; (2R,4S)-2,4-Diaminopentanoate; O-D-Alanyl-poly(ribitol phosphate); 1-Pyrroline-4-hydroxy-2-carboxylate; D-Alanyl-alanyl-poly(glycerolphosphate); (2R,5S)-2,5-Diaminohexanoate; N-Acetyl-D-phenylalanine; 2-Amino-5-oxohexanoate; Linatine; 2-Oxo-4-hydroxy-5-aminovalerate; Pyrrole-2-carboxylate; D-Histidine; Staphylopine; (2S)-2-Amino-4-{[(1R)-1-carboxy-2-(1H-imidazol-4-yl)ethyl]amino}butanoate; N-Acetyl-D-glutamate

[Related pathways]
Glycolysis / Gluconeogenesis; Citrate cycle (TCA cycle); Alanine, aspartate and glutamate metabolism; Glycine, serine and threonine metabolism; Cysteine and methionine metabolism; Lysine biosynthesis; Arginine and proline metabolism; Histidine metabolism; Phenylalanine metabolism; Peptidoglycan biosynthesis; Pyruvate metabolism
